A KEGG organism pathway
Organism: Thermoanaerobacter wiegelii (Prokaryotes > Bacteria > Clostridia > Thermoanaerobacter)
Genes are placed on KEGG's reference pathway by orthology. The organism may not use every step.

Reactions:
L-Tyrosine <=> 3-(4-Hydroxyphenyl)pyruvate. L-Tyrosine + 2-Oxoglutarate <=> 3-(4-Hydroxyphenyl)pyruvate + L-Glutamate (R00734, EC 2.6.1.1, 2.6.1.9). Catalysed by aspartate aminotransferase: Thewi_1323; histidinol-phosphate aminotransferase: Thewi_2032.
Prephenate => 3-(4-Hydroxyphenyl)pyruvate. Prephenate + NAD+ <=> 3-(4-Hydroxyphenyl)pyruvate + CO2 + NADH + H+ (R01728, EC 1.3.1.12). Catalysed by prephenate dehydrogenase: Thewi_1108.

Name of this pathway: Novobiocin biosynthesis - Thermoanaerobacter wiegelii
KEGG pathway twi00401
Class: Metabolism > Biosynthesis of other secondary metabolites
